EMBL GEMs Desulfonatronovibrio magnus AHT22: Energy Metabolism
Organism: Desulfonatronovibrio magnus AHT22
4 reactions and 4 genes.
The model file names no subsystems; reactions are grouped by the subsystem or pathway that their identifiers have in BiGG, VMH, KEGG or MetaCyc, so a group may be only a fragment of its pathway.

1. Quinon:iron(III) oxidoreductase
   2 Fe3+ [extracellular space] + Ubiquinol [cytosol] => 2 Fe2+ [extracellular space] + 2 H+ [extracellular space] + Ubiquinone [cytosol]

2. NADH dehydrogenase
   3 H+ [cytosol] + NADH [cytosol] + Ubiquinone [cytosol] => NAD+ [cytosol] + 2 H+ [extracellular space] + Ubiquinol [cytosol]
   Genes: WP_045215969.1

3. Rubredoxin oxidoreductase
   NADH + 2 Rubredoxin oxidized => H+ + NAD+ + 2 Rubredoxin reduced  (cytosol)
   Genes: WP_045211164.1 and WP_084590954.1

4. Rubredoxin oxygen reductase
   4 H+ + O2 + 4 Rubredoxin reduced => 2 H2O + 4 Rubredoxin oxidized  (cytosol)
   Genes: WP_045213158.1 and WP_084590954.1

Genes: WP_045215969.1, WP_045211164.1, WP_084590954.1, WP_045213158.1